Pathway: Diabetic cardiomyopathy - Muntiacus reevesi (Reeves' muntjac)
KEGG pathway mree05415
Organism: Muntiacus reevesi (Reeves' muntjac) (Eukaryotes > Animals > Mammals > Artiodactyla)
The steps and any description are KEGG's general ones. This genome's genes are matched to them by orthology.
Class: Human Diseases > Cardiovascular disease

Interactions and regulation (reference wiring, genes placed by orthology):
  UDP-N-acetyl-alpha-D-glucosamine activates CAMK2D group (CAMK2D, CAMK2A, CAMK2G, CAMK2B) and PLN.
  UDP-N-acetyl-alpha-D-glucosamine inhibits SP1.
  CAMK2D group activates RYR2.
  SP1 indirectly activates ATP2A2/ATP2A3/ATP2A1.
  PRKCB indirectly activates NFKB1/RELA.
  NFKB1/RELA induces expression of MMP2, COL1A1/COL1A2/COL3A1 and TGFB1/TGFB2/TGFB3.
  NFKB1/RELA indirectly activates AGT, REN and 136147003 [CMA1].
  [Protein]-N(epsilon)-(carboxymethyl)lysine/[Protein]-N(epsilon)-(carboxyethyl)lysine/[Protein]-pyrraline indirectly activates NFKB1/RELA.
  [Protein]-N(epsilon)-(carboxymethyl)lysine/[Protein]-N(epsilon)-(carboxyethyl)lysine/[Protein]-pyrraline activates AGER.
  AGER indirectly activates MAPK13 group (MAPK13, MAPK14, MAPK11, MAPK12), the complex of CYBB + CYBA + NCF1 + NCF2 + RAC1/RAC2 + NCF4, NFKB1/RELA and MAPK10/MAPK9/MAPK8.
  REN activates Angiotensin I.
  Hydrogen peroxide/Superoxide indirectly activates NFKB1/RELA.
  136147003 [CMA1] activates Angiotensin II.
  AGTR1 indirectly activates the complex of CYBB + CYBA + NCF1 + NCF2 + RAC1/RAC2 + NCF4.
  Fatty acid activates PPARA.
  PPARA induces expression of CPT1B, PDK2/PDK3/PDK4 and 136170440 [CD36]/136170441 [CD36]/136170448 [CD36].
  INS activates INSR.
  INSR activates IRS1 by phosphorylation.
  IRS1 has lost its interaction with PIK3CD group (PIK3CD, PIK3CB, PIK3CA, PIK3R1, PIK3R3, PIK3R2).
  PIK3CD group has lost its interaction with Phosphatidylinositol-3,4,5-trisphosphate.
  Phosphatidylinositol-3,4,5-trisphosphate activates AKT1/AKT2/AKT3.
  AKT1/AKT2/AKT3 indirectly activates MTOR.
  AKT1/AKT2/AKT3 activates TBC1D4 by phosphorylation.
  AKT1/AKT2/AKT3 has lost its interaction with GSK3B.
  GSK3B inhibits GYS2/GYS1 by phosphorylation.
  GYS2/GYS1 activates Starch.
  N-Acylsphingosine activates PRKCA/PRKCD, PTPA, PPP1CC/PPP1CB/PPP1CA, CTSD and PRKCZ.
  PRKCA/PRKCD inhibits IRS1 by phosphorylation.
  PDK2/PDK3/PDK4 inhibits PDHB/136153281 [PDHA]/136154344 [PDHA].
  Hydrogen peroxide activates VDAC1 group (VDAC1, VDAC2, VDAC3, SLC25A31, SLC25A5, SLC25A6, SLC25A4, PPIF).
  Hydrogen peroxide/Superoxide indirectly activates PRKCA/PRKCB/PRKCG.
  PRKCA/PRKCB/PRKCG indirectly inhibits NOS3.
  NOS3 activates Nitric oxide.
  UDP-N-acetyl-alpha-D-glucosamine inhibits NOS3.
  PARP1 inhibits GAPDH/136152382 [GAPDH].
  TGFB1/TGFB2/TGFB3 activates TGFBR1/TGFBR2.
  TGFBR1/TGFBR2 activates SMAD2/SMAD3.
  SMAD2/SMAD3 induces expression of TGFB1/TGFB2/TGFB3, COL1A1/COL1A2/COL3A1 and MMP2.
  136148910 [ACE]/136150106 [ACE] activates Angiotensin II.
  Angiotensin II activates AGTR1.
  AGTR1 indirectly activates PLCB1 group (PLCB1, PLCB4, PLCB3, PLCB2).
  D-Glucose indirectly activates PRKCB.
  PRKCB indirectly activates TGFB1/TGFB2/TGFB3, COL1A1/COL1A2/COL3A1 and MMP2.
  Diacylglycerol activates PLCB1 group and PRKCB.
  D-Glucose indirectly inhibits G6PD.
  G6PD has lost its interaction with NADPH.
  GSR has lost its interaction with Glutathione.

Genes:
  G6PD (136154007): (RefSeq) glucose-6-phosphate 1-dehydrogenase isoform X1 [K00036; EC 1.1.1.49, 1.1.1.363]
  136152382: glyceraldehyde-3-phosphate dehydrogenase [K00134; EC 1.2.1.12]
  GAPDH (136173019): (RefSeq) glyceraldehyde-3-phosphate dehydrogenase [K00134; EC 1.2.1.12]
  136153281: pyruvate dehydrogenase E1 component subunit alpha, somatic form, mitochondrial [K00161; EC 1.2.4.1]
  136154344: pyruvate dehydrogenase E1 component subunit alpha, somatic form, mitochondrial-like [K00161; EC 1.2.4.1]
  PDHB (136166714): pyruvate dehydrogenase E1 component subunit beta [K00162; EC 1.2.4.1]
  SDHA (136146646): succinate dehydrogenase (ubiquinone) flavoprotein subunit [K00234; EC 1.3.5.1]
  SDHB (136164637): succinate dehydrogenase (ubiquinone) iron-sulfur subunit [K00235; EC 1.3.5.1]
  SDHC (136176570): succinate dehydrogenase (ubiquinone) cytochrome b560 subunit [K00236]
  SDHD (136174568): succinate dehydrogenase (ubiquinone) membrane anchor subunit [K00237]
  GSR (136176903): glutathione reductase (NADPH) [K00383; EC 1.8.1.7]
  UQCRFS1 (136160821): ubiquinol-cytochrome c reductase iron-sulfur subunit [K00411; EC 7.1.1.8]
  CYTB (805182): ubiquinol-cytochrome c reductase cytochrome b subunit [K00412]
  CYC1 (136144843): ubiquinol-cytochrome c reductase cytochrome c1 subunit [K00413]
  UQCRC1 (136166858): ubiquinol-cytochrome c reductase core subunit 1 [K00414]
  UQCRC2 (136160592): ubiquinol-cytochrome c reductase core subunit 2 [K00415]
  UQCRH (136152488): ubiquinol-cytochrome c reductase subunit 6 [K00416]
  136170731: cytochrome b-c1 complex subunit 7 [K00417]
  UQCRQ (136156105): ubiquinol-cytochrome c reductase subunit 8 [K00418]
  UQCR10 (136145734): ubiquinol-cytochrome c reductase subunit 9 [K00419]
  UQCR11 (136156090): ubiquinol-cytochrome c reductase subunit 10 [K00420]
  GYS2 (136159510): glycogen synthase [K00693; EC 2.4.1.11]
  GYS1 (136161524): glycogen synthase [K00693; EC 2.4.1.11]
  GFPT2 (136155483): glutamine---fructose-6-phosphate transaminase (isomerizing) [K00820; EC 2.6.1.16]
  GFPT1 (136164268): glutamine---fructose-6-phosphate transaminase (isomerizing) [K00820; EC 2.6.1.16]
  PDK2 (136149977): pyruvate dehydrogenase kinase 2/3/4 [K00898; EC 2.7.11.2]
  PDK3 (136153506): pyruvate dehydrogenase kinase 2/3/4 [K00898; EC 2.7.11.2]
  PDK4 (136170281): pyruvate dehydrogenase kinase 2/3/4 [K00898; EC 2.7.11.2]
  PIK3CD (136168397): phosphatidylinositol-4,5-bisphosphate 3-kinase catalytic subunit alpha/beta/delta [K00922; EC 2.7.1.153]
  PIK3CB (136173277): phosphatidylinositol-4,5-bisphosphate 3-kinase catalytic subunit alpha/beta/delta [K00922; EC 2.7.1.153]
  PIK3CA (136173768): phosphatidylinositol-4,5-bisphosphate 3-kinase catalytic subunit alpha/beta/delta [K00922; EC 2.7.1.153]
  136148910: angiotensin-converting enzyme isoform X1 [K01283; EC 3.4.15.1]
  136150106: angiotensin-converting enzyme-like protein Ace3 [K01283; EC 3.4.15.1]
  136147003: chymase [K01329; EC 3.4.21.39]
  CTSD (136169861): (RefSeq) cathepsin D [K01379; EC 3.4.23.5]
  REN (136168990): renin [K01380; EC 3.4.23.15]
  MMP2 (136160988): matrix metalloproteinase-2 (gelatinase A) [K01398; EC 3.4.24.24]
  ATP8 (805174): F-type H+-transporting ATPase subunit 8 [K02125]
  ATP6 (805175): F-type H+-transporting ATPase subunit a [K02126]
  ATP5PB (136147623): F-type H+-transporting ATPase subunit b [K02127]
  ATP5MC1 (136149980): F-type H+-transporting ATPase subunit c [K02128]
  ATP5MC3 (136165396): F-type H+-transporting ATPase subunit c [K02128]
  ATP5MC2 (136167081): F-type H+-transporting ATPase subunit c [K02128]
  ATP5PF (136152264): F-type H+-transporting ATPase subunit 6 [K02131]
  ATP5F1A (136166443): F-type H+-transporting ATPase subunit alpha [K02132]
  ATP5F1B (136167319): F-type H+-transporting ATPase subunit beta [K02133; EC 7.1.2.2]
  ATP5F1D (136156077): F-type H+-transporting ATPase subunit delta [K02134]
  ATP5F1E (136159452): F-type H+-transporting ATPase subunit epsilon [K02135]
  ATP5F1C (136159131): F-type H+-transporting ATPase subunit gamma [K02136]
  ATP5PO (136152423): F-type H+-transporting ATPase subunit O [K02137]
  ATP5PD (136149803): F-type H+-transporting ATPase subunit d [K02138]
  COX1 (805183): cytochrome c oxidase subunit 1 [K02256; EC 7.1.1.9]
  COX3 (805176): cytochrome c oxidase subunit 3 [K02262]
  COX4I2 (136159494): cytochrome c oxidase subunit 4 [K02263]
  COX4I1 (136160898): cytochrome c oxidase subunit 4 [K02263]
  COX5A (136147228): cytochrome c oxidase subunit 5a [K02264]
  136149579: cytochrome c oxidase subunit 5b [K02265]
  COX5B (136164587): cytochrome c oxidase subunit 5b [K02265]
  COX6A1 (136146129): cytochrome c oxidase subunit 6a [K02266]
  136149523: cytochrome c oxidase subunit 6a [K02266]
  COX6A2 (136160707): cytochrome c oxidase subunit 6a [K02266]
  COX6B1 (136161278): cytochrome c oxidase subunit 6b [K02267]
  COX6B2 (136161746): cytochrome c oxidase subunit 6b [K02267]
  COX6C (136144996): cytochrome c oxidase subunit 6c [K02268]
  COX7A2 (136150682): cytochrome c oxidase subunit 7a [K02270]
  COX7A1 (136161265): cytochrome c oxidase subunit 7a [K02270]
  COX7A2L (136164438): cytochrome c oxidase subunit 7a [K02270]
  COX7B2 (136148074): cytochrome c oxidase subunit 7b [K02271]
  COX7B (136154113): cytochrome c oxidase subunit 7b [K02271]
  136162852: cytochrome c oxidase subunit 7c [K02272]
  COX7C (136168907): cytochrome c oxidase subunit 7c [K02272]
  COX8A (136168828): cytochrome c oxidase subunit 8 [K02273]
  NFKB1 (136148014): nuclear factor NF-kappa-B p105 subunit [K02580]
  PIK3R1 (136146704): phosphoinositide-3-kinase regulatory subunit alpha/beta/delta [K02649]
  PIK3R3 (136152603): phosphoinositide-3-kinase regulatory subunit alpha/beta/delta [K02649]
  PIK3R2 (136155561): phosphoinositide-3-kinase regulatory subunit alpha/beta/delta [K02649]
  PRKCA (136150080): classical protein kinase C alpha type [K02677; EC 2.7.11.13]
  GSK3B (136173713): glycogen synthase kinase 3 beta [K03083; EC 2.7.11.26]
  ND1 (805171): NADH-ubiquinone oxidoreductase chain 1 [K03878; EC 7.1.1.2]
  ND3 (805177): NADH-ubiquinone oxidoreductase chain 3 [K03880; EC 7.1.1.2]
  ND4 (805179): NADH-ubiquinone oxidoreductase chain 4 [K03881; EC 7.1.1.2]
  ND4L (805178): NADH-ubiquinone oxidoreductase chain 4L [K03882; EC 7.1.1.2]
  ND5 (805180): NADH-ubiquinone oxidoreductase chain 5 [K03883; EC 7.1.1.2]
  ND6 (805181): NADH-ubiquinone oxidoreductase chain 6 [K03884; EC 7.1.1.2]
  NDUFS1 (136164969): NADH dehydrogenase (ubiquinone) Fe-S protein 1 [K03934; EC 7.1.1.2]
  NDUFS2 (136176589): NADH dehydrogenase (ubiquinone) Fe-S protein 2 [K03935; EC 7.1.1.2]
  NDUFS3 (136176049): NADH dehydrogenase (ubiquinone) Fe-S protein 3 [K03936; EC 7.1.1.2]
  NDUFS4 (136146377): NADH dehydrogenase (ubiquinone) Fe-S protein 4 [K03937]
  NDUFS5 (136153846): NADH dehydrogenase (ubiquinone) Fe-S protein 5 [K03938]
  NDUFS6 (136146561): NADH dehydrogenase (ubiquinone) Fe-S protein 6 [K03939]
  NDUFS7 (136156081): NADH dehydrogenase (ubiquinone) Fe-S protein 7 [K03940; EC 7.1.1.2]
  NDUFS8 (136169808): NADH dehydrogenase (ubiquinone) Fe-S protein 8 [K03941; EC 7.1.1.2]
  NDUFV1 (136169803): NADH dehydrogenase (ubiquinone) flavoprotein 1 [K03942; EC 7.1.1.2]
  NDUFV2 (136166405): NADH dehydrogenase (ubiquinone) flavoprotein 2 [K03943; EC 7.1.1.2]
  NDUFV3 (136173219): NADH dehydrogenase (ubiquinone) flavoprotein 3 [K03944]
  NDUFA1 (136153672): NADH dehydrogenase (ubiquinone) 1 alpha subcomplex subunit 1 [K03945]
  136167645: NADH dehydrogenase (ubiquinone) 1 alpha subcomplex subunit 1 [K03945]
  NDUFA2 (136156193): NADH dehydrogenase (ubiquinone) 1 alpha subcomplex subunit 2 [K03946]
  NDUFA3 (136161775): NADH dehydrogenase (ubiquinone) 1 alpha subcomplex subunit 3 [K03947]
  COXFA4L2 (136167300): NADH dehydrogenase (ubiquinone) 1 alpha subcomplex subunit 4 [K03948]
  COXFA4 (136170873): NADH dehydrogenase (ubiquinone) 1 alpha subcomplex subunit 4 [K03948]
  NDUFA5 (136170584): NADH dehydrogenase (ubiquinone) 1 alpha subcomplex subunit 5 [K03949]
  NDUFA6 (136174697): NADH dehydrogenase (ubiquinone) 1 alpha subcomplex subunit 6 [K03950]
  NDUFA7 (136155785): NADH dehydrogenase (ubiquinone) 1 alpha subcomplex subunit 7 [K03951]
  NDUFA8 (136163809): NADH dehydrogenase (ubiquinone) 1 alpha subcomplex subunit 8 [K03952]
  NDUFA9 (136173161): NADH dehydrogenase (ubiquinone) 1 alpha subcomplex subunit 9 [K03953]
  NDUFA10 (136155449): NADH dehydrogenase (ubiquinone) 1 alpha subcomplex subunit 10 [K03954]
  NDUFAB1 (136158519): NADH dehydrogenase (ubiquinone) 1 alpha/beta subcomplex 1, acyl-carrier protein [K03955]
  NDUFA11 (136166757): NADH dehydrogenase (ubiquinone) 1 alpha subcomplex subunit 11 [K03956]
  NDUFB1 (136147519): NADH dehydrogenase (ubiquinone) 1 beta subcomplex subunit 1 [K03957]
  NDUFB2 (136170753): NADH dehydrogenase (ubiquinone) 1 beta subcomplex subunit 2 [K03958]
  NDUFB3 (136165004): NADH dehydrogenase (ubiquinone) 1 beta subcomplex subunit 3 [K03959]
  NDUFB4 (136173537): NADH dehydrogenase (ubiquinone) 1 beta subcomplex subunit 4 [K03960]
  NDUFB5 (136173527): NADH dehydrogenase (ubiquinone) 1 beta subcomplex subunit 5 [K03961]
  NDUFB6 (136148762): NADH dehydrogenase (ubiquinone) 1 beta subcomplex subunit 6 [K03962]
  NDUFB7 (136155634): NADH dehydrogenase (ubiquinone) 1 beta subcomplex subunit 7 [K03963]
  NDUFB8 (136160055): NADH dehydrogenase (ubiquinone) 1 beta subcomplex subunit 8 [K03964]
  NDUFB9 (136145215): NADH dehydrogenase (ubiquinone) 1 beta subcomplex subunit 9 [K03965]
  NDUFB10 (136160423): NADH dehydrogenase (ubiquinone) 1 beta subcomplex subunit 10 [K03966]
  NDUFC1 (136146117): NADH dehydrogenase (ubiquinone) 1 subunit C1 [K03967]
  NDUFC2 (136169307): NADH dehydrogenase (ubiquinone) 1 subunit C2 [K03968]
  AGTR1 (136173129): angiotensin II receptor type 1 [K04166]
  TGFBR2 (136166538): TGF-beta receptor type-2 [K04388; EC 2.7.11.30]
  RAC1 (136160297): (RefSeq) ras-related C3 botulinum toxin substrate 1 isoform X1 [K04392]
  MAPK10 (136152807): mitogen-activated protein kinase 8/9/10 (c-Jun N-terminal kinase) [K04440; EC 2.7.11.24]
  MAPK9 (136155485): mitogen-activated protein kinase 8/9/10 (c-Jun N-terminal kinase) [K04440; EC 2.7.11.24]
  MAPK8 (136159918): mitogen-activated protein kinase 8/9/10 (c-Jun N-terminal kinase) [K04440; EC 2.7.11.24]
  MAPK13 (136151288): p38 MAP kinase [K04441; EC 2.7.11.24]
  MAPK14 (136151773): p38 MAP kinase [K04441; EC 2.7.11.24]
  MAPK11 (136160594): p38 MAP kinase [K04441; EC 2.7.11.24]
  MAPK12 (136175484): p38 MAP kinase [K04441; EC 2.7.11.24]
  AKT1 (136147120): RAC serine/threonine-protein kinase [K04456; EC 2.7.11.1]
  AKT2 (136161334): RAC serine/threonine-protein kinase [K04456; EC 2.7.11.1]
  AKT3 (136168320): RAC serine/threonine-protein kinase [K04456; EC 2.7.11.1]
  SMAD2 (136166452): mothers against decapentaplegic homolog 2 [K04500]
  CAMK2D (136147825): calcium/calmodulin-dependent protein kinase (CaM kinase) II [K04515; EC 2.7.11.17]
  CAMK2A (136156276): calcium/calmodulin-dependent protein kinase (CaM kinase) II [K04515; EC 2.7.11.17]
  CAMK2G (136159879): calcium/calmodulin-dependent protein kinase (CaM kinase) II [K04515; EC 2.7.11.17]
  CAMK2B (136170272): calcium/calmodulin-dependent protein kinase (CaM kinase) II [K04515; EC 2.7.11.17]
  INS (136169852): insulin [K04526]
  INSR (136155765): insulin receptor [K04527; EC 2.7.10.1]
  TGFBR1 (136148701): TGF-beta receptor type-1 [K04674; EC 2.7.11.30]
  SP1 (136167091): transcription factor Sp1 [K04684]
  RELA (136169741): transcription factor p65 [K04735]
  RYR2 (136159722): ryanodine receptor 2 [K04962]
  PLN (136150876): phospholamban [K05852]
  ATP2A2 (136145793): P-type Ca2+ transporter type 2A [K05853; EC 7.2.2.10]
  ATP2A3 (136149643): P-type Ca2+ transporter type 2A [K05853; EC 7.2.2.10]
  ATP2A1 (136160634): P-type Ca2+ transporter type 2A [K05853; EC 7.2.2.10]
  PLCB1 (136159066): phosphatidylinositol phospholipase C, beta [K05858; EC 3.1.4.11]
  PLCB4 (136159067): phosphatidylinositol phospholipase C, beta [K05858; EC 3.1.4.11]
  PLCB3 (136169686): phosphatidylinositol phospholipase C, beta [K05858; EC 3.1.4.11]
  PLCB2 (136171707): phosphatidylinositol phospholipase C, beta [K05858; EC 3.1.4.11]
  VDAC1 (136156112): voltage-dependent anion channel protein 1 [K05862]
  SLC25A31 (136145960): solute carrier family 25 (mitochondrial adenine nucleotide translocator), member 4/5/6/31 [K05863]
  SLC25A5 (136153416): solute carrier family 25 (mitochondrial adenine nucleotide translocator), member 4/5/6/31 [K05863]
  SLC25A6 (136153901): solute carrier family 25 (mitochondrial adenine nucleotide translocator), member 4/5/6/31 [K05863]
  SLC25A4 (136176663): solute carrier family 25 (mitochondrial adenine nucleotide translocator), member 4/5/6/31 [K05863]
  PRKCD (136166748): novel protein kinase C delta type [K06068; EC 2.7.11.13]
  COL1A1 (136150066): collagen type I alpha [K06236]
  COL1A2 (136171099): collagen type I alpha [K06236]
  136170440: platelet glycoprotein 4-like [K06259]
  136170441: platelet glycoprotein 4-like [K06259]
  136170448: platelet glycoprotein 4 [K06259]
  PPP1CC (136145782): serine/threonine-protein phosphatase PP1 catalytic subunit [K06269; EC 3.1.3.16]
  PPP1CB (136164118): serine/threonine-protein phosphatase PP1 catalytic subunit [K06269; EC 3.1.3.16]
  PPP1CA (136169795): serine/threonine-protein phosphatase PP1 catalytic subunit [K06269; EC 3.1.3.16]
  SLC2A4 (136149491): MFS transporter, SP family, solute carrier family 2 (facilitated glucose transporter), member 4 [K07191]
  MTOR (136168380): serine/threonine-protein kinase mTOR [K07203; EC 2.7.11.1]
  PPARA (136175134): peroxisome proliferator-activated receptor alpha [K07294]
  SLC2A1 (136153225): MFS transporter, SP family, solute carrier family 2 (facilitated glucose transporter), member 1 [K07299]
  RAC2 (136159400): Ras-related C3 botulinum toxin substrate 2 [K07860]
  CYBA (136158648): cytochrome b-245, alpha polypeptide [K08009]
  NCF2 (136169193): neutrophil cytosolic factor 2 [K08010]
  NCF1 (136160741): neutrophil cytosolic factor 1 [K08011]
  NCF4 (136159346): neutrophil cytosolic factor 4 [K08012]
  CPT2 (136151582): carnitine O-palmitoyltransferase 2 [K08766; EC 2.3.1.21]
  PPIF (136158126): peptidyl-prolyl isomerase F (cyclophilin D) [K09565; EC 5.2.1.8]
  AGT (136159772): angiotensinogen [K09821]
  NDUFB11 (136153261): NADH dehydrogenase (ubiquinone) 1 beta subcomplex subunit 11 [K11351]
  136161767: NADH dehydrogenase (ubiquinone) 1 alpha subcomplex subunit 12 [K11352]
  NDUFA12 (136167058): NADH dehydrogenase (ubiquinone) 1 alpha subcomplex subunit 12 [K11352]
  136172672: NADH dehydrogenase (ubiquinone) 1 alpha subcomplex subunit 12 [K11352]
  NDUFA13 (136155528): NADH dehydrogenase (ubiquinone) 1 alpha subcomplex subunit 13 [K11353]
  NOS3 (136170875): nitric-oxide synthase, endothelial [K13242; EC 1.14.13.39]
  TGFB1 (136161363): transforming growth factor beta-1 [K13375]
  TGFB2 (136169988): transforming growth factor beta-2 [K13376]
  TGFB3 (136171685): transforming growth factor beta-3 [K13377]
  VDAC2 (136159888): voltage-dependent anion channel protein 2 [K15040]
  VDAC3 (136176499): voltage-dependent anion channel protein 3 [K15041]
  IRS1 (136164866): insulin receptor substrate 1 [K16172]
  PTPA (136163714): serine/threonine-protein phosphatase 2A activator [K17605]
  TBC1D4 (136144042): TBC1 domain family member 4 [K17902]
  PRKCZ (136168451): atypical protein kinase C zeta type [K18952; EC 2.7.11.13]
  CPT1B (136160640): carnitine O-palmitoyltransferase 1, muscle isoform [K19523; EC 2.3.1.21]
  PRKCB (136157384): classical protein kinase C beta type [K19662; EC 2.7.11.13]
  PRKCG (136158932): classical protein kinase C gamma type [K19663; EC 2.7.11.13]
  COL3A1 (136165458): collagen type III alpha [K19720]
  AGER (136151743): receptor for advanced glycosylation end products [K19722]
  CYBB (136153182): NADPH oxidase 2 [K21421; EC 1.-.-.-]
  MPC1L (136153653): mitochondrial pyruvate carrier 1 [K22138]
  MPC1 (136165080): mitochondrial pyruvate carrier 1 [K22138]
  MPC2 (136176190): mitochondrial pyruvate carrier 2 [K22139]
  SMAD3 (136171434): mothers against decapentaplegic homolog 3 [K23605]
  PARP1 (136168288): poly [ADP-ribose] polymerase 1 [K24070; EC 2.4.2.30]
